Organism: Saonia flava. Proteins placed by automatic annotation (unreviewed entries).

Sub-pathway: AMP from ADP
Step 1 of 1: adenylate kinase (EC 2.7.4.3). Genes: adk (GGR42_003269, A0A846QXV0)
  AMP + ATP = 2 ADP [RHEA:12973]

Sub-pathway: AMP from adenine
Step 1 of 1: adenine phosphoribosyltransferase (EC 2.4.2.7). Genes: apt (GGR42_003033, A0A846R0R2)
  AMP + diphosphate = 5-phospho-alpha-D-ribose 1-diphosphate + adenine [RHEA:16609]

Pathway: AMP biosynthesis via salvage pathway (purine metabolism) in Saonia flava.
